A KEGG organism pathway
Organism: Pteropus vampyrus (large flying fox) (Eukaryotes > Animals > Mammals > Chiroptera)
Projected from a reference pathway through KEGG orthologs, so not all of it need apply to this organism.

Interactions and regulation (reference wiring, genes placed by orthology):
TGFB1/TGFB2/TGFB3 activates TGFBR1/TGFBR2.
TGFBR1/TGFBR2 activates SMAD2/SMAD3.
SMAD2/SMAD3 induces expression of CDKN2B/105311216 [CDKN2B].
CDKN2B/105311216 [CDKN2B] inhibits the complex of CDK4/CDK6 + CCND2/CCND3/105307128 [CCND1].
The complex of CDK4/CDK6 + CCND2/CCND3/105307128 [CCND1] inhibits RB1/RBL1/RBL2 by phosphorylation.
RB1/RBL1/RBL2 inhibits E2F1 group (E2F1, E2F2, E2F3, E2F5, E2F4).
E2F1 group induces expression of MYBL2 and FOXM1.
MYBL2 binds LIN9 group (LIN9, LIN37, LIN52, LIN54, RBBP4).
FOXM1 binds LIN9 group.
CDK4/CDK6 binds CCND2/CCND3/105307128 [CCND1].
PIK3CD group (PIK3CD, PIK3CA, PIK3CB, PIK3R2, PIK3R1, 105297140 [PIK3R1_2_3]) indirectly inhibits FOXO1/FOXO3.
FOXO1/FOXO3 binds SMAD2/SMAD3.
105293481 [MHC1] group (105293481 [MHC1], 105305341 [MHC1], 105309601 [MHC1], 105309848 [MHC1], 105309864 [MHC1], 105310129 [MHC1], 105311725 [MHC1]) indirectly induces expression of CDKN1A.
CDKN1A inhibits the complex of CDK2 + CCNE2.
The complex of CDK2 + CCNE2 inhibits RB1/RBL1/RBL2 by phosphorylation.
SIRT1 inhibits FOXO3.
FOXO3 induces expression of CDKN1A.
CDKN1A inhibits the complex of CDK2 + CCNA1/CCNA2, the complex of CDK2 + CCNE2 and the complex of CDK4/CDK6 + CCND2/CCND3/105307128 [CCND1].
The complex of CDK4/CDK6 + CCND2/CCND3/105307128 [CCND1] inhibits RB1/RBL1/RBL2 by phosphorylation.
The complex of CDK2 + CCNE2 inhibits RB1/RBL1/RBL2 by phosphorylation.
The complex of CDK2 + CCNA1/CCNA2 activates MYBL2 by phosphorylation.
PTEN inhibits Phosphatidylinositol-3,4,5-trisphosphate.
Phosphatidylinositol-3,4,5-trisphosphate activates AKT3/AKT1/105300159 [AKT].
AKT3/AKT1/105300159 [AKT] inhibits FOXO3 and TSC1/TSC2 by phosphorylation.
TSC1/TSC2 inhibits RHEB.
RHEB activates MTOR.
MTOR indirectly activates TP53.
TP53 induces expression of CDKN1A.
The complex of SMAD2/SMAD3 + FOXO1/FOXO3 induces expression of CDKN1A.
CDK2 binds CCNE2.
KRAS group (KRAS, NRAS, RRAS, RRAS2, HRAS, 105308953 [MRAS]) activates PIK3CD group, RASSF5 and RAF1.
KRAS group activates Hydroxyl radical/Hydrogen peroxide.
PIK3CD group activates Phosphatidylinositol-3,4,5-trisphosphate.
RASSF5 activates HIPK3 group (HIPK3, HIPK2, HIPK1, HIPK4) and PPP1CC/PPP1CB/PPP1CA.
HIPK3 group activates TP53 by phosphorylation.
PPP1CC/PPP1CB/PPP1CA activates RB1/RBL1/RBL2 by dephosphorylation.
RAF1 activates MAP2K1/MAP2K2 by phosphorylation.
MAP2K1/MAP2K2 activates MAPK1/MAPK3 by phosphorylation.
MAPK1/MAPK3 activates ETS1 and MAPK14/MAPK13/105308283 [P38] by phosphorylation.
MAPK14/MAPK13/105308283 [P38] activates TP53 by phosphorylation.
TP53 activates GADD45A/GADD45G/GADD45B.
GADD45A/GADD45G/GADD45B inhibits the complex of CDK1 + CCNB1/CCNB2/CCNB3.
Hydroxyl radical/Hydrogen peroxide activates MAP2K3/MAP2K6.
MAP2K3/MAP2K6 activates MAPK14/MAPK13/105308283 [P38] by phosphorylation.
The complex of RASSF5 + FBXW11/BTRC inhibits MDM2.
MDM2 inhibits TP53.
The complex of MRE11 + RAD50 + NBN binds RAD50.
The complex of MRE11 + RAD50 + NBN activates ATM by phosphorylation.
ATM inhibits SQSTM1.
ATM activates CHEK2 by phosphorylation.
CHEK2 activates TP53 by phosphorylation.
SQSTM1 inhibits GATA4.
GATA4 induces expression of TRAF3IP2 and IL1A.
IL1A indirectly activates NFKB1/RELA.
TRAF3IP2 indirectly activates NFKB1/RELA.
The complex of RAD9A/RAD9B + RAD1 + HUS1 binds RAD1.
The complex of RAD9A/RAD9B + RAD1 + HUS1 activates ATR by phosphorylation.
ATR activates CHEK1 by phosphorylation.
ATR inhibits SQSTM1.
CHEK1 activates TP53 by phosphorylation.
CHEK1 inhibits CDC25A by phosphorylation.
CDC25A activates the complex of CDK1 + CCNB1/CCNB2/CCNB3, the complex of CDK2 + CCNE2 and the complex of CDK4/CDK6 + CCND2/CCND3/105307128 [CCND1].
The complex of CDK2 + CCNE2 inhibits RB1/RBL1/RBL2 by phosphorylation.
The complex of CDK4/CDK6 + CCND2/CCND3/105307128 [CCND1] inhibits RB1/RBL1/RBL2 by phosphorylation.
SIRT1 inhibits TP53.
CDK2 binds CCNA1/CCNA2.
CDK1 binds CCNB1/CCNB2/CCNB3.
Sirolimus inhibits MTOR.
MTOR inhibits EIF4EBP1 by phosphorylation.
MAPKAPK2 inhibits ZFP36L2/ZFP36L1 by phosphorylation.
Calcium cation activates CALM1 group (CALM1, CALM2, CALM3, CALML6, CALML4, 105299180 [CALM]) and CAPN1/CAPN2.
CAPN1/CAPN2 activates IL1A.
CALM1 group activates PPP3CB group (PPP3CB, PPP3CA, PPP3CC, PPP3R1, PPP3R2).
PPP3CB group activates NFATC1 group (NFATC1, NFATC2, NFATC3, NFATC4) by dephosphorylation.
SLC25A31 group (SLC25A31, SLC25A4, SLC25A5, 105295516 [SLC25A4S], 105308002 [SLC25A4S]) binds the complex of SLC25A31 group + VDAC1/VDAC2/VDAC3 + PPID.

Genes:
CDKN1A (105288383): cyclin-dependent kinase inhibitor 1 [K06625]
CCND3 (105288434): G1/S-specific cyclin-D3 [K10152]
TRPM7 (105288747): transient receptor potential cation channel subfamily M member 7 isoform X1 [K04982; EC 2.7.11.1]
MCU (105288836): calcium uniporter protein, mitochondrial [K20858]
PPP3CB (105288852): serine/threonine-protein phosphatase 2B catalytic subunit beta isoform isoform X1 [K04348; EC 3.1.3.16]
VDAC2 (105288878): voltage-dependent anion-selective channel protein 2 [K15040]
RAD9B (105289213): cell cycle checkpoint control protein RAD9B isoform X1 [K10995]
PPP1CC (105289220): serine/threonine-protein phosphatase PP1-gamma catalytic subunit [K06269; EC 3.1.3.16]
MAPK1 (105289326): mitogen-activated protein kinase 1 isoform X2 [K04371; EC 2.7.11.24]
LIN54 (105289599): protein lin-54 homolog isoform X1 [K21776]
HIPK3 (105289962): homeodomain-interacting protein kinase 3 isoform X1 [K08826; EC 2.7.11.1]
CALM1 (105290127): calmodulin-1 [K02183]
E2F2 (105290449): transcription factor E2F2 isoform X1 [K09389]
RBBP4 (105290587): histone-binding protein RBBP4 isoform X1 [K10752]
TP53 (105291226): cellular tumor antigen p53 isoform X1 [K04451]
GATA4 (105291571): transcription factor GATA-4 [K09183]
HIPK2 (105291662): homeodomain-interacting protein kinase 2 [K08826; EC 2.7.11.1]
RBL2 (105292082): retinoblastoma-like protein 2 [K16332]
CXCL8 (105292339): interleukin-8 [K10030]
TGFBR2 (105292451): TGF-beta receptor type-2 isoform X1 [K04388; EC 2.7.11.30]
MYC (105292561): myc proto-oncogene protein [K04377]
LIN9 (105292580): protein lin-9 homolog isoform X1 [K21773]
CAPN2 (105292618): calpain-2 catalytic subunit [K03853; EC 3.4.22.53]
SMAD2 (105292640): mothers against decapentaplegic homolog 2 isoform X3 [K04500]
CALM2 (105292913): calmodulin-2 isoform X1 [K02183]
ZFP36L2 (105292934): mRNA decay activator protein ZFP36L2 [K18753]
NFKB1 (105293029): nuclear factor NF-kappa-B p105 subunit isoform X1 [K02580]
PPP3CA (105293031): serine/threonine-protein phosphatase 2B catalytic subunit alpha isoform isoform X1 [K04348; EC 3.1.3.16]
PTEN (105293112): phosphatidylinositol 3,4,5-trisphosphate 3-phosphatase and dual-specificity protein phosphatase PTEN isoform X2 [K01110; EC 3.1.3.16, 3.1.3.48, 3.1.3.67]
IL6 (105293152): interleukin-6 isoform X2 [K05405]
CCND2 (105293261): G1/S-specific cyclin-D2 [K10151]
CCNA1 (105293290): cyclin-A1 [K06627]
SLC25A31 (105293469): ADP/ATP translocase 4 [K05863]
105293481: H-2 class I histocompatibility antigen, Q10 alpha chain-like isoform X3 [K06751]
RAD50 (105293548): DNA repair protein RAD50 isoform X1 [K10866; EC 3.6.-.-]
VDAC1 (105293648): voltage-dependent anion-selective channel protein 1 [K05862]
E2F3 (105293923): transcription factor E2F3 isoform X1 [K06620]
KRAS (105294059): GTPase KRas isoform X2 [K07827]
ITPR2 (105294112): inositol 1,4,5-trisphosphate receptor type 2 [K04959]
CCNB2 (105294273): G2/mitotic-specific cyclin-B2 isoform X1 [K21770]
MTOR (105294429): serine/threonine-protein kinase mTOR [K07203; EC 2.7.11.1]
CDK6 (105294446): cyclin-dependent kinase 6 isoform X1 [K02091; EC 2.7.11.22]
PPID (105294477): peptidyl-prolyl cis-trans isomerase D [K05864; EC 5.2.1.8]
SLC25A4 (105294703): ADP/ATP translocase 1 [K05863]
ATR (105294975): serine/threonine-protein kinase ATR isoform X1 [K06640; EC 2.7.11.1]
ITPR1 (105295171): inositol 1,4,5-trisphosphate receptor type 1 [K04958]
TRAF3IP2 (105295227): adapter protein CIKS isoform X1 [K21124]
FOXO3 (105295250): forkhead box protein O3 [K09408]
105295516: ADP/ATP translocase 3-like [K05863]
PPP3R1 (105295781): calcineurin subunit B type 1 [K06268]
GADD45A (105295887): growth arrest and DNA damage-inducible protein GADD45 alpha [K04402]
NFATC2 (105296040): nuclear factor of activated T-cells, cytoplasmic 2 isoform X1 [K17332]
TGFB2 (105296163): transforming growth factor beta-2 isoform X1 [K13376]
TGFBR1 (105296245): TGF-beta receptor type-1 isoform X1 [K04674; EC 2.7.11.30]
PPP3R2 (105296266): calcineurin subunit B type 2 [K06268]
RBL1 (105296511): retinoblastoma-like protein 1 [K04681]
PPP3CC (105296533): serine/threonine-protein phosphatase 2B catalytic subunit gamma isoform isoform X1 [K04348; EC 3.1.3.16]
NRAS (105296550): GTPase NRas isoform X1 [K07828]
HIPK1 (105296599): homeodomain-interacting protein kinase 1 isoform X2 [K08826; EC 2.7.11.1]
PIK3R2 (105296605): phosphatidylinositol 3-kinase regulatory subunit beta [K02649]
CHEK1 (105296813): serine/threonine-protein kinase Chk1 [K02216; EC 2.7.11.1]
ETS1 (105296858): protein C-ets-1 [K02678]
105297140: phosphatidylinositol 3-kinase regulatory subunit gamma isoform X1 [K02649]
FOXM1 (105297274): forkhead box protein M1 isoform X2 [K09406]
CALM3 (105297322): calmodulin-3 [K02183]
ATM (105297463): serine-protein kinase ATM isoform X1 [K04728; EC 2.7.11.1]
CAPN1 (105297886): calpain-1 catalytic subunit [K01367; EC 3.4.22.52]
RELA (105297999): transcription factor p65 [K04735]
MYBL2 (105298268): myb-related protein B [K21769]
CDKN2B (105298440): cyclin-dependent kinase 4 inhibitor B isoform X4 [K04685]
TSC1 (105298655): hamartin isoform X1 [K07206]
AKT3 (105298702): RAC-gamma serine/threonine-protein kinase isoform X1 [K04456; EC 2.7.11.1]
CDK1 (105298804): cyclin-dependent kinase 1 [K02087; EC 2.7.11.22, 2.7.11.23]
FOXO1 (105298901): forkhead box protein O1 [K07201]
MAP2K6 (105298936): dual specificity mitogen-activated protein kinase kinase 6 [K04433; EC 2.7.12.2]
RAF1 (105299021): RAF proto-oncogene serine/threonine-protein kinase isoform X1 [K04366; EC 2.7.11.1]
PPP1CB (105299132): serine/threonine-protein phosphatase PP1-beta catalytic subunit isoform X1 [K06269; EC 3.1.3.16]
105299180: calmodulin [K02183]
TGFB3 (105299206): transforming growth factor beta-3 [K13377]
LIN52 (105299237): protein lin-52 homolog isoform X1 [K21775]
FBXW11 (105299298): F-box/WD repeat-containing protein 11 isoform X3 [K03362]
PIK3R1 (105299371): phosphatidylinositol 3-kinase regulatory subunit alpha isoform X3 [K02649]
SERPINE1 (105299725): plasminogen activator inhibitor 1 [K03982]
SQSTM1 (105299974): sequestosome-1 isoform X1 [K14381]
RB1 (105300023): retinoblastoma-associated protein [K06618]
HIPK4 (105300158): homeodomain-interacting protein kinase 4 [K08826; EC 2.7.11.1]
105300159: RAC-beta serine/threonine-protein kinase isoform X2 [K04456; EC 2.7.11.1]
EIF4EBP1 (105300185): eukaryotic translation initiation factor 4E-binding protein 1 [K07205]
GADD45G (105300252): growth arrest and DNA damage-inducible protein GADD45 gamma [K04402]
GADD45B (105300424): growth arrest and DNA damage-inducible protein GADD45 beta [K04402]
VDAC3 (105300538): voltage-dependent anion-selective channel protein 3 isoform X1 [K15041]
RASSF5 (105300647): ras association domain-containing protein 5 [K08015]
CHEK2 (105300942): serine/threonine-protein kinase Chk2 isoform X1 [K06641; EC 2.7.11.1]
MAPK14 (105301035): mitogen-activated protein kinase 14 isoform X1 [K04441; EC 2.7.11.24]
MAPK13 (105301036): mitogen-activated protein kinase 13 [K04441; EC 2.7.11.24]
ITPR3 (105301042): inositol 1,4,5-trisphosphate receptor type 3 [K04960]
MDM2 (105301329): E3 ubiquitin-protein ligase Mdm2 [K06643; EC 2.3.2.27]
RRAS2 (105301479): ras-related protein R-Ras2 [K07830]
SIRT1 (105301705): NAD-dependent protein deacetylase sirtuin-1 isoform X1 [K11411; EC 2.3.1.286]
RRAS (105301735): ras-related protein R-Ras [K07829]
MRE11 (105301890): double-strand break repair protein MRE11 isoform X1 [K10865]
CCNA2 (105302217): cyclin-A2 [K06627]
CDC25A (105302354): M-phase inducer phosphatase 1 isoform X1 [K06645; EC 3.1.3.48]
CDK2 (105302600): cyclin-dependent kinase 2 isoform X1 [K02206; EC 2.7.11.22]
E2F5 (105302747): transcription factor E2F5 [K04682]
NFATC1 (105303020): nuclear factor of activated T-cells, cytoplasmic 1 [K04446]
TSC2 (105303335): LOW QUALITY PROTEIN: tuberin [K07207]
CALML6 (105303606): calmodulin-like protein 6 [K02183]
RHEB (105303777): GTP-binding protein Rheb [K07208]
AKT1 (105303899): RAC-alpha serine/threonine-protein kinase [K04456; EC 2.7.11.1]
TRPV4 (105303963): LOW QUALITY PROTEIN: transient receptor potential cation channel subfamily V member 4 [K04973]
IL1A (105303981): interleukin-1 alpha [K04383]
NBN (105304154): nibrin [K10867]
MAP2K3 (105304165): dual specificity mitogen-activated protein kinase kinase 3 [K04432; EC 2.7.12.2]
E2F1 (105304277): transcription factor E2F1 [K17454]
CACNA1D (105304363): LOW QUALITY PROTEIN: voltage-dependent L-type calcium channel subunit alpha-1D [K04851]
MAPK3 (105304566): mitogen-activated protein kinase 3 isoform X1 [K04371; EC 2.7.11.24]
BTRC (105304642): F-box/WD repeat-containing protein 1A isoform X3 [K03362]
105305341: HLA class I histocompatibility antigen, B-14 alpha chain-like [K06751]
SLC25A5 (105305546): ADP/ATP translocase 2 [K05863]
E2F4 (105305708): transcription factor E2F4 [K04682]
NFATC3 (105305747): nuclear factor of activated T-cells, cytoplasmic 3 isoform X1 [K17333]
RAD1 (105305870): cell cycle checkpoint protein RAD1 [K02830; EC 3.1.11.2]
HRAS (105305933): GTPase HRas isoform X1 [K02833]
HUS1 (105306613): checkpoint protein HUS1 [K10903]
LIN37 (105306652): protein lin-37 homolog isoform X1 [K21774]
MAP2K2 (105306744): dual specificity mitogen-activated protein kinase kinase 2 [K04369; EC 2.7.12.2]
105307128: G1/S-specific cyclin-D1 [K04503]
PIK3CD (105307215): phosphatidylinositol 4,5-bisphosphate 3-kinase catalytic subunit delta isoform isoform X1 [K00922; EC 2.7.1.153]
CDK4 (105307393): cyclin-dependent kinase 4 isoform X2 [K02089; EC 2.7.11.22]
PIK3CA (105307575): phosphatidylinositol 4,5-bisphosphate 3-kinase catalytic subunit alpha isoform [K00922; EC 2.7.1.153]
TGFB1 (105307945): transforming growth factor beta-1 [K13375]
105308002: ADP/ATP translocase 3 [K05863]
ZFP36L1 (105308067): mRNA decay activator protein ZFP36L1 [K18753]
105308283: mitogen-activated protein kinase 11 isoform X2 [K04441; EC 2.7.11.24]
105308301: insulin-like growth factor-binding protein 3 [K10138]
CCNE2 (105308799): G1/S-specific cyclin-E2 isoform X1 [K06626]
MAPKAPK2 (105308925): MAP kinase-activated protein kinase 2 isoform X1 [K04443; EC 2.7.11.1]
105308953: Ras-related protein M-Ras [K07831]
PIK3CB (105308956): phosphatidylinositol 4,5-bisphosphate 3-kinase catalytic subunit beta isoform isoform X2 [K00922; EC 2.7.1.153]
CCNB1 (105309333): G2/mitotic-specific cyclin-B1 [K05868]
NFATC4 (105309403): nuclear factor of activated T-cells, cytoplasmic 4 [K17334]
105309601: patr class I histocompatibility antigen, A-2 alpha chain-like [K06751]
CALML4 (105309689): LOW QUALITY PROTEIN: calmodulin-like protein 4 [K02183]
SMAD3 (105309746): mothers against decapentaplegic homolog 3 [K23605]
MAP2K1 (105309827): dual specificity mitogen-activated protein kinase kinase 1 isoform X1 [K04368; EC 2.7.12.2]
105309848: HLA class I histocompatibility antigen, B-38 alpha chain-like isoform X2 [K06751]
105309864: HLA class I histocompatibility antigen, B-54 alpha chain-like [K06751]
RAD9A (105309923): cell cycle checkpoint control protein RAD9A isoform X1 [K10994; EC 3.1.11.2]
PPP1CA (105309924): serine/threonine-protein phosphatase PP1-alpha catalytic subunit [K06269; EC 3.1.3.16]
CCNB3 (105309963): G2/mitotic-specific cyclin-B3 isoform X2 [K21771]
105310129: HLA class I histocompatibility antigen, B-40 alpha chain-like [K06751]
105311216: cyclin-dependent kinase inhibitor 2B [K04685]
105311725: HLA class I histocompatibility antigen, B-54 alpha chain-like [K06751]
105311774: insulin-like growth factor-binding protein 3 [K10138]

Compounds on the reference map, across all species:
Hydrogen peroxide; Calcium cation; Phosphatidylinositol-3,4,5-trisphosphate; Sirolimus; Hydroxyl radical

The pathway described above: Cellular senescence - Pteropus vampyrus (large flying fox)
KEGG pathway pvp04218
Class: Cellular Processes > Cell growth and death

Cellular senescence is a state of irreversible cellular arrest and can be triggered by a number of factors, such as telomere shortening, oncogene activation, irradiation, DNA damage and oxidative stress. It is characterized by enlarged flattened morphology, senescence-associated beta-galactosidase (SA-b-gal) activity, secretion of inflammatory cytokines, growth factors and matrix metalloproteinases, as part of the senescence-associated secretory phenotype (SASP). Cellular senescence is functionally associated with many biological processes including aging, tumor suppression, placental biology, embryonic development, and wound healing.

Related pathways:
Calcium signaling pathway; FoxO signaling pathway; Cell cycle; p53 signaling pathway; mTOR signaling pathway
